Vancomycin resistance - Thioclava electrotropha
KEGG pathway tec01502
Organism: Thioclava electrotropha (Prokaryotes > Bacteria > Alphaproteobacteria > Thioclava)
Projected from a reference pathway through KEGG orthologs, so not all of it need apply to this organism.
Class: Human Diseases > Drug resistance: antimicrobial

Vancomycin (VCM) is a glycopeptide antibiotic agent that inhibits the synthesis of peptidolgycan in the production of bacterial cell walls. It is active in most Gram-positive bacteria and acts by binding to the D-Ala-D-Ala C-terminus of pentapeptide, thus blocking the addition of subunits to the peptidoglycan backbone. The resistance to VCM was first described among enterococci in the late 1980s in Europe. Subsequently, vancomycin-resistant enteococci (VRE) have been observed in many countries. The genes encoding resistance are carried on plasmids that can tranfer themselves from cell to cell and on tranponsons that can jump from plamids to the chromosome. Up to now, at least six resistance operon types are characterized, namely VanA, VanB, VanC, VanD, VanE and VanG. The VanA and VanB operons are detected on plasmids or in the chromosome, whereas the rest are found in the chromosome. In addition, Streptomyces, which is non-pathogenic, non-glycopeptide-producing actinomycete, also shows high-level resistance to VCM. In Streptomyces, novel genes (vanK and vanJ) are characterized with no counterparts found in the resistance clusters of pathogenic bacteria. The expression of vancomycin resistance pathway is induced by the VanS-VanR two component system, and D-Ala-D-Lac or D-Ala-D-Ser dipsipeptides are formed in place of D-Ala-D-Ala dipeptide. Thus, VCM cannot bind to pentadepsipeptide[D-Lac] or pentadepsipeptide[D-Ser]. The D-Ala-D-Lac variation shows high levels of resistance to VCM, especially in VanA type, wheras the D-Ala-D-Ser variation shows low levels of resistance. The modified pepidoglycan can interact with cross-linking enzymes (PBPs), thus cell wall is successfully formed.

Genes
* AKL02_013215: D-alanine--D-alanine ligase [K01921; EC 6.3.2.4]
* alr (AKL02_011140): alanine racemase [K01775; EC 5.1.1.1]
* murF (AKL02_006995): UDP-N-acetylmuramoyl-tripeptide--D-alanyl-D-alanine ligase [K01929; EC 6.3.2.10]
* AKL02_020435: hypothetical protein [K01929; EC 6.3.2.10]
* AKL02_007000: phospho-N-acetylmuramoyl-pentapeptide-transferase [K01000; EC 2.7.8.13]
* AKL02_013240: UDP-N-acetylglucosamine--N-acetylmuramyl-(pentapeptide) pyrophosphoryl-undecaprenol N-acetylglucosamine transferase [K02563; EC 2.4.1.227]
